AGORA2 Bacteroides fluxus YIT 12057: Fatty acid synthesis
Organism: Bacteroides fluxus YIT 12057
103 reactions and 18 genes.

1. enoyl-[acyl-carrier-protein] reductase (NADH) (n-C10:0), EC 1.3.1.9
   H+ + NADH + trans-Dec-2-enoyl-[acyl-carrier protein] => Decanoyl-ACP (n-C10:0ACP) + NAD+  (cytosol)
   Genes: g.3281.peg.150

2. 3-oxoacyl-[acyl-carrier-protein] synthase (n-C12:0), EC 2.3.1.41
   Decanoyl-ACP (n-C10:0ACP) + H+ + Malonyl-[acyl-carrier protein] => 3-Oxododecanoyl-[acyl-carrier protein] + acyl carrier protein + CO2  (cytosol)
   Genes: (g.3281.peg.2806 and (g.3281.peg.1567 or g.3281.peg.2117 or g.3281.peg.364 or g.3281.peg.1711 or g.3281.peg.3620)) or g.3281.peg.3402

3. 3-oxoacyl-[acyl-carrier-protein] reductase (n-C12:0), EC 1.1.1.100
   3-Oxododecanoyl-[acyl-carrier protein] + H+ + NADPH <=> (R)-3-Hydroxydodecanoyl-[acyl-carrier protein] + NADP+  (cytosol)
   Genes: g.3281.peg.307 or g.3281.peg.2404 or g.3281.peg.286 or g.3281.peg.2345

4. Fatty-acyl-ACP synthase (n-C14:0ACP), reversed
   acyl carrier protein + CO2 + H2O + Myristoyl-ACP (n-C14:0ACP) + 2 NADP+ => Dodecanoyl-ACP (n-C12:0ACP) + 3 H+ + Malonyl-[acyl-carrier protein] + 2 NADPH  (cytosol)

5. 3-oxoacyl-[acyl-carrier-protein] synthase (n-C14:0), EC 2.3.1.41
   Dodecanoyl-ACP (n-C12:0ACP) + H+ + Malonyl-[acyl-carrier protein] => 3-Oxotetradecanoyl-[acyl-carrier protein] + acyl carrier protein + CO2  (cytosol)
   Genes: (g.3281.peg.2806 and (g.3281.peg.1711 or g.3281.peg.2117 or g.3281.peg.364 or g.3281.peg.1567 or g.3281.peg.3620)) or g.3281.peg.3402

6. 3-oxoacyl-[acyl-carrier-protein] reductase (n-C14:0), EC 1.1.1.100
   3-Oxotetradecanoyl-[acyl-carrier protein] + H+ + NADPH <=> (R)-3-Hydroxytetradecanoyl-[acyl-carrier protein] + NADP+  (cytosol)
   Genes: g.3281.peg.286 or g.3281.peg.2404 or g.3281.peg.307 or g.3281.peg.2345

7. 3-oxoacyl-[acyl-carrier-protein] synthase (n-C10:0), EC 2.3.1.41
   H+ + Malonyl-[acyl-carrier protein] + Octanoyl-ACP (n-C8:0ACP) => 3-Oxodecanoyl-[acyl-carrier protein] + acyl carrier protein + CO2  (cytosol)
   Genes: ((g.3281.peg.1567 or g.3281.peg.1711 or g.3281.peg.364 or g.3281.peg.2117 or g.3281.peg.3620) and g.3281.peg.2806) or g.3281.peg.3402

8. 3-oxoacyl-[acyl-carrier-protein] reductase (n-C10:0), EC 1.1.1.100
   3-Oxodecanoyl-[acyl-carrier protein] + H+ + NADPH <=> (R)-3-Hydroxydecanoyl-[acyl-carrier protein] + NADP+  (cytosol)
   Genes: g.3281.peg.2345 or g.3281.peg.307 or g.3281.peg.2404 or g.3281.peg.286

9. 10-methyl-undecanoyl-ACPmalonyl-[acyl-carrier-protein] C-acyltransferase (decarboxylating), EC 2.3.1.41
   10-methyl-undecanoyl-ACP + H+ + Malonyl-[acyl-carrier protein] => 12-methyl-3-oxo-tridecanoyl-ACP + acyl carrier protein + CO2  (cytosol)
   Genes: g.3281.peg.2806 and (g.3281.peg.3620 or g.3281.peg.364 or g.3281.peg.2117 or g.3281.peg.1711 or g.3281.peg.1567)

10. 12-methyl-3-oxo-tridecanoyl-ACPNADP+ oxidoreductase, EC 1.1.1.100
   12-methyl-3-oxo-tridecanoyl-ACP + H+ + NADPH <=> 12-methyl-3-hydroxy-tridecanoyl-ACP + NADP+  (cytosol)
   Genes: g.3281.peg.286 or g.3281.peg.2404 or g.3281.peg.307 or g.3281.peg.2345

11. 10-methyl-dodecanoyl-ACPmalonyl-[acyl-carrier-protein] C-acyltransferase (decarboxylating), EC 2.3.1.41
   10-methyl-dodecanoyl-ACP + H+ + Malonyl-[acyl-carrier protein] => 12-methyl-3-oxo-tetra-decanoyl-ACP + acyl carrier protein + CO2  (cytosol)
   Genes: g.3281.peg.2806 and (g.3281.peg.364 or g.3281.peg.2117 or g.3281.peg.1711 or g.3281.peg.1567 or g.3281.peg.3620)

12. 12-methyl-3-oxo-tetra-decanoyl-ACPNADP+ oxidoreductase, EC 1.1.1.100
   12-methyl-3-oxo-tetra-decanoyl-ACP + H+ + NADPH <=> 12-methyl-3-hydroxy-tetra-decanoyl-ACP + NADP+  (cytosol)
   Genes: g.3281.peg.2345 or g.3281.peg.286 or g.3281.peg.2404 or g.3281.peg.307

13. 12-methyl-3-hydroxy-tetra-decanoyl-ACP hydro-lyase, EC 4.2.1.59
   12-methyl-3-hydroxy-tetra-decanoyl-ACP => 12-methyl-trans-tetra-dec-2-enoyl-ACP + H2O  (cytosol)

14. 12-methyl-trans-tetra-dec-2-enoyl-ACPNAD+ oxidoreductase (A-specific), EC 1.3.1.9
   12-methyl-trans-tetra-dec-2-enoyl-ACP + H+ + NADH => 12-methyl-tetra-decanoyl-ACP + NAD+  (cytosol)
   Genes: g.3281.peg.150

15. 12-methyl-tetra-decanoyl-ACPmalonyl-[acyl-carrier-protein] C-acyltransferase (decarboxylating), EC 2.3.1.41
   12-methyl-tetra-decanoyl-ACP + H+ + Malonyl-[acyl-carrier protein] => 14-methyl-3-oxo-hexa-decanoyl-ACP + acyl carrier protein + CO2  (cytosol)
   Genes: g.3281.peg.2806 and (g.3281.peg.3620 or g.3281.peg.1567 or g.3281.peg.1711 or g.3281.peg.2117 or g.3281.peg.364)

16. 14-methyl-3-oxo-hexa-decanoyl-ACPNADP+ oxidoreductase, EC 1.1.1.100
   14-methyl-3-oxo-hexa-decanoyl-ACP + H+ + NADPH <=> 14-methyl-3-hydroxy-hexa-decanoyl-ACP + NADP+  (cytosol)
   Genes: g.3281.peg.2404 or g.3281.peg.286 or g.3281.peg.307 or g.3281.peg.2345

17. 14-methyl-3-hydroxy-hexa-decanoyl-ACP hydro-lyase, EC 4.2.1.59
   14-methyl-3-hydroxy-hexa-decanoyl-ACP => 14-methyl-trans-hexa-dec-2-enoyl-ACP + H2O  (cytosol)

18. 14-methyl-trans-hexa-dec-2-enoyl-ACPNAD+ oxidoreductase (A-specific), EC 1.3.1.9
   14-methyl-trans-hexa-dec-2-enoyl-ACP + H+ + NADH => 14-methyl-hexa-decanoyl-ACP + NAD+  (cytosol)
   Genes: g.3281.peg.150

19. 11-methyl-dodecanoyl-ACPmalonyl-[acyl-carrier-protein] C-acyltransferase (decarboxylating), EC 2.3.1.41
   11-methyl-dodecanoyl-ACP + H+ + Malonyl-[acyl-carrier protein] => 13-methyl-3-oxo-tetra-decanoyl-ACP + acyl carrier protein + CO2  (cytosol)
   Genes: g.3281.peg.2806 and (g.3281.peg.3620 or g.3281.peg.1567 or g.3281.peg.364 or g.3281.peg.2117 or g.3281.peg.1711)

20. 13-methyl-3-oxo-tetra-decanoyl-ACPNADP+ oxidoreductase, EC 1.1.1.100
   13-methyl-3-oxo-tetra-decanoyl-ACP + H+ + NADPH <=> 13-methyl-3-hydroxy-tetra-decanoyl-ACP + NADP+  (cytosol)
   Genes: g.3281.peg.307 or g.3281.peg.286 or g.3281.peg.2404 or g.3281.peg.2345

21. 13-methyl-3-hydroxy-tetra-decanoyl-ACP hydro-lyase, EC 4.2.1.59
   13-methyl-3-hydroxy-tetra-decanoyl-ACP => 13-methyl-trans-tetra-dec-2-enoyl-ACP + H2O  (cytosol)

22. 13-methyl-trans-tetra-dec-2-enoyl-ACPNAD+ oxidoreductase (A-specific), EC 1.3.1.9
   13-methyl-trans-tetra-dec-2-enoyl-ACP + H+ + NADH => 13-methyl-tetra-decanoyl-ACP + NAD+  (cytosol)
   Genes: g.3281.peg.150

23. 13-methyl-tetra-decanoyl-ACPmalonyl-[acyl-carrier-protein] C-acyltransferase (decarboxylating), EC 2.3.1.41
   13-methyl-tetra-decanoyl-ACP + H+ + Malonyl-[acyl-carrier protein] => 15-methyl-3-oxo-hexa-decanoyl-ACP + acyl carrier protein + CO2  (cytosol)
   Genes: g.3281.peg.2806 and (g.3281.peg.1567 or g.3281.peg.2117 or g.3281.peg.364 or g.3281.peg.1711 or g.3281.peg.3620)

24. 15-methyl-3-oxo-hexa-decanoyl-ACPNADP+ oxidoreductase, EC 1.1.1.100
   15-methyl-3-oxo-hexa-decanoyl-ACP + H+ + NADPH <=> 15-methyl-3-hydroxy-hexa-decanoyl-ACP + NADP+  (cytosol)
   Genes: g.3281.peg.286 or g.3281.peg.2404 or g.3281.peg.307 or g.3281.peg.2345

25. 15-methyl-3-hydroxy-hexa-decanoyl-ACP hydro-lyase, EC 4.2.1.59
   15-methyl-3-hydroxy-hexa-decanoyl-ACP => 15-methyl-trans-hexa-dec-2-enoyl-ACP + H2O  (cytosol)

26. 15-methyl-trans-hexa-dec-2-enoyl-ACPNAD+ oxidoreductase (A-specific), EC 1.3.1.9
   15-methyl-trans-hexa-dec-2-enoyl-ACP + H+ + NADH => 15-methyl-hexa-decanoyl-ACP + NAD+  (cytosol)
   Genes: g.3281.peg.150

27. 12-methyl-tridecanoyl-ACPmalonyl-[acyl-carrier-protein] C-acyltransferase (decarboxylating), EC 2.3.1.41
   12-methyl-tridecanoyl-ACP + H+ + Malonyl-[acyl-carrier protein] => 14-methyl-3-oxo-pentadecanoyl-ACP + acyl carrier protein + CO2  (cytosol)
   Genes: g.3281.peg.2806 and (g.3281.peg.1567 or g.3281.peg.364 or g.3281.peg.2117 or g.3281.peg.1711 or g.3281.peg.3620)

28. 14-methyl-3-oxo-pentadecanoyl-ACPNADP+ oxidoreductase, EC 1.1.1.100
   14-methyl-3-oxo-pentadecanoyl-ACP + H+ + NADPH <=> 14-methyl-3-hydroxy-pentadecanoyl-ACP + NADP+  (cytosol)
   Genes: g.3281.peg.307 or g.3281.peg.2404 or g.3281.peg.286 or g.3281.peg.2345

29. 3-oxoacyl-[acyl-carrier-protein] synthase (n-C16:0), EC 2.3.1.41
   H+ + Malonyl-[acyl-carrier protein] + Myristoyl-ACP (n-C14:0ACP) => 3-Oxohexadecanoyl-[acyl-carrier protein] + acyl carrier protein + CO2  (cytosol)
   Genes: ((g.3281.peg.2117 or g.3281.peg.364 or g.3281.peg.1711 or g.3281.peg.1567 or g.3281.peg.3620) and g.3281.peg.2806) or g.3281.peg.3402

30. 3-oxoacyl-[acyl-carrier-protein] reductase (n-C16:0), EC 1.1.1.100
   3-Oxohexadecanoyl-[acyl-carrier protein] + H+ + NADPH <=> R-3-hydroxypalmitoyl-[acyl-carrier protein] + NADP+  (cytosol)
   Genes: g.3281.peg.2345 or g.3281.peg.307 or g.3281.peg.286 or g.3281.peg.2404

31. 3-oxoacyl-[acyl-carrier-protein] synthase (n-C18:0), EC 2.3.1.41
   H+ + Malonyl-[acyl-carrier protein] + Palmitoyl-ACP (n-C16:0ACP) => 3-Oxooctadecanoyl-[acyl-carrier protein] + acyl carrier protein + CO2  (cytosol)
   Genes: g.3281.peg.2806 and (g.3281.peg.1567 or g.3281.peg.1711 or g.3281.peg.364 or g.3281.peg.2117 or g.3281.peg.3620)

32. 3-oxoacyl-[acyl-carrier-protein] reductase (n-C18:0), EC 1.1.1.100
   3-Oxooctadecanoyl-[acyl-carrier protein] + H+ + NADPH <=> (R)-3-Hydroxyoctadecanoyl-[acyl-carrier protein] + NADP+  (cytosol)
   Genes: g.3281.peg.307 or g.3281.peg.2404 or g.3281.peg.286 or g.3281.peg.2345

33. 2-methylpropionyl-ACPmalonyl-[acyl-carrier-protein] C-acyltransferase (decarboxylating), EC 2.3.1.41
   2-methylpropionyl-ACP,isobutyryl-ACP + H+ + Malonyl-[acyl-carrier protein] => 4-methyl-3-oxo-pentanoyl-ACP + acyl carrier protein + CO2  (cytosol)
   Genes: g.3281.peg.2806 and (g.3281.peg.3620 or g.3281.peg.1567 or g.3281.peg.1711 or g.3281.peg.2117 or g.3281.peg.364)

34. 4-methyl-3-oxo-pentanoyl-ACPNADP+ oxidoreductase, EC 1.1.1.100
   4-methyl-3-oxo-pentanoyl-ACP + H+ + NADPH <=> 4-methyl-3-hydroxy-pentanoyl-ACP + NADP+  (cytosol)
   Genes: g.3281.peg.2345 or g.3281.peg.2404 or g.3281.peg.286 or g.3281.peg.307

35. 3-methylbutanoyl-ACPmalonyl-[acyl-carrier-protein] C-acyltransferase (decarboxylating), EC 2.3.1.41
   3-methylbutanoyl-ACP,isovaleryl-ACP + H+ + Malonyl-[acyl-carrier protein] => 5-methyl-3-oxo-hexanoyl-ACP + acyl carrier protein + CO2  (cytosol)
   Genes: g.3281.peg.2806 and (g.3281.peg.2117 or g.3281.peg.364 or g.3281.peg.1711 or g.3281.peg.1567 or g.3281.peg.3620)

36. 5-methyl-3-oxo-hexanoyl-ACPNADP+ oxidoreductase, EC 1.1.1.100
   5-methyl-3-oxo-hexanoyl-ACP + H+ + NADPH <=> 5-methyl-3-hydroxy-hexanoyl-ACP + NADP+  (cytosol)
   Genes: g.3281.peg.2345 or g.3281.peg.307 or g.3281.peg.2404 or g.3281.peg.286

37. 5-methyl-3-hydroxy-hexanoyl-ACP hydro-lyase, EC 4.2.1.59
   5-methyl-3-hydroxy-hexanoyl-ACP => 5-methyl-trans-hex-2-enoyl-ACP + H2O  (cytosol)

38. 5-methyl-trans-hex-2-enoyl-ACPNAD+ oxidoreductase (A-specific), EC 1.3.1.9
   5-methyl-trans-hex-2-enoyl-ACP + H+ + NADH => 5-methyl-hexanoyl-ACP + NAD+  (cytosol)
   Genes: g.3281.peg.150

39. 5-methyl-hexanoyl-ACPmalonyl-[acyl-carrier-protein] C-acyltransferase (decarboxylating), EC 2.3.1.41
   5-methyl-hexanoyl-ACP + H+ + Malonyl-[acyl-carrier protein] => 7-methyl-3-oxo-octanoyl-ACP + acyl carrier protein + CO2  (cytosol)
   Genes: g.3281.peg.2806 and (g.3281.peg.3620 or g.3281.peg.1567 or g.3281.peg.2117 or g.3281.peg.364 or g.3281.peg.1711)

40. 7-methyl-3-oxo-octanoyl-ACPNADP+ oxidoreductase, EC 1.1.1.100
   7-methyl-3-oxo-octanoyl-ACP + H+ + NADPH <=> 7-methyl-3-hydroxy-octanoyl-ACP + NADP+  (cytosol)
   Genes: g.3281.peg.286 or g.3281.peg.2404 or g.3281.peg.307 or g.3281.peg.2345

41. 7-methyl-3-hydroxy-octanoyl-ACP hydro-lyase, EC 4.2.1.59
   7-methyl-3-hydroxy-octanoyl-ACP => 7-methyl-trans-oct-2-enoyl-ACP + H2O  (cytosol)

42. 7-methyl-trans-oct-2-enoyl-ACPNAD+ oxidoreductase (A-specific), EC 1.3.1.9
   7-methyl-trans-oct-2-enoyl-ACP + H+ + NADH => 7-methyl-octanoyl-ACP + NAD+  (cytosol)
   Genes: g.3281.peg.150

43. 7-methyl-octanoyl-ACPmalonyl-[acyl-carrier-protein] C-acyltransferase (decarboxylating), EC 2.3.1.41
   7-methyl-octanoyl-ACP + H+ + Malonyl-[acyl-carrier protein] => 9-methyl-3-oxo-decanoyl-ACP + acyl carrier protein + CO2  (cytosol)
   Genes: g.3281.peg.2806 and (g.3281.peg.2117 or g.3281.peg.364 or g.3281.peg.1711 or g.3281.peg.1567 or g.3281.peg.3620)

44. 9-methyl-3-oxo-decanoyl-ACPNADP+ oxidoreductase, EC 1.1.1.100
   9-methyl-3-oxo-decanoyl-ACP + H+ + NADPH <=> 9-methyl-3-hydroxy-decanoyl-ACP + NADP+  (cytosol)
   Genes: g.3281.peg.307 or g.3281.peg.286 or g.3281.peg.2404 or g.3281.peg.2345

45. 9-methyl-3-hydroxy-decanoyl-ACP hydro-lyase, EC 4.2.1.59
   9-methyl-3-hydroxy-decanoyl-ACP => 9-methyl-trans-dec-2-enoyl-ACP + H2O  (cytosol)

46. 9-methyl-trans-dec-2-enoyl-ACPNAD+ oxidoreductase (A-specific), EC 1.3.1.9
   9-methyl-trans-dec-2-enoyl-ACP + H+ + NADH => 9-methyl-decanoyl-ACP + NAD+  (cytosol)
   Genes: g.3281.peg.150

47. 9-methyl-decanoyl-ACPmalonyl-[acyl-carrier-protein] C-acyltransferase (decarboxylating), EC 2.3.1.41
   9-methyl-decanoyl-ACP + H+ + Malonyl-[acyl-carrier protein] => 11-methyl-3-oxo-dodecanoyl-ACP + acyl carrier protein + CO2  (cytosol)
   Genes: g.3281.peg.2806 and (g.3281.peg.3620 or g.3281.peg.1711 or g.3281.peg.2117 or g.3281.peg.364 or g.3281.peg.1567)

48. 11-methyl-3-oxo-dodecanoyl-ACPNADP+ oxidoreductase, EC 1.1.1.100
   11-methyl-3-oxo-dodecanoyl-ACP + H+ + NADPH <=> 11-methyl-3-hydroxy-dodecanoyl-ACP + NADP+  (cytosol)
   Genes: g.3281.peg.307 or g.3281.peg.2404 or g.3281.peg.286 or g.3281.peg.2345

49. 11-methyl-3-hydroxy-dodecanoyl-ACP hydro-lyase, EC 4.2.1.59
   11-methyl-3-hydroxy-dodecanoyl-ACP => 11-methyl-trans-dodec-2-enoyl-ACP + H2O  (cytosol)

50. 11-methyl-trans-dodec-2-enoyl-ACPNAD+ oxidoreductase (A-specific), EC 1.3.1.9
   11-methyl-trans-dodec-2-enoyl-ACP + H+ + NADH => 11-methyl-dodecanoyl-ACP + NAD+  (cytosol)
   Genes: g.3281.peg.150

51. 4-methyl-3-oxo-hexanoyl-ACPmalonyl-[acyl-carrier-protein] C-acyltransferase (decarboxylating), EC 2.3.1.41
   2-methylbutanoyl-ACP,2-methylbutyryl-ACP + H+ + Malonyl-[acyl-carrier protein] => 4-methyl-3-oxo-hexanoyl-ACP + acyl carrier protein + CO2  (cytosol)
   Genes: (g.3281.peg.3620 or g.3281.peg.1567 or g.3281.peg.2117 or g.3281.peg.364 or g.3281.peg.1711) and g.3281.peg.2806

52. 4-methyl-3-oxo-hexanoyl-ACPNADP+ oxidoreductase, EC 1.1.1.100
   4-methyl-3-oxo-hexanoyl-ACP + H+ + NADPH <=> 4-methyl-3-hydroxy-hexanoyl-ACP + NADP+  (cytosol)
   Genes: g.3281.peg.2345 or g.3281.peg.2404 or g.3281.peg.286 or g.3281.peg.307

53. 4-methyl-3-hydroxy-hexanoyl-ACP hydro-lyase, EC 4.2.1.59
   4-methyl-3-hydroxy-hexanoyl-ACP => 4-methyl-trans-hex-2-enoyl-ACP + H2O  (cytosol)

54. 4-methyl-trans-hex-2-enoyl-ACPNAD+ oxidoreductase (A-specific), EC 1.3.1.9
   4-methyl-trans-hex-2-enoyl-ACP + H+ + NADH => 4-methyl-hexanoyl-ACP + NAD+  (cytosol)
   Genes: g.3281.peg.150

55. 4-methyl-hexanoyl-ACPmalonyl-[acyl-carrier-protein] C-acyltransferase (decarboxylating), EC 2.3.1.41
   4-methyl-hexanoyl-ACP + H+ + Malonyl-[acyl-carrier protein] => 6-methyl-3-oxo-octanoyl-ACP + acyl carrier protein + CO2  (cytosol)
   Genes: g.3281.peg.2806 and (g.3281.peg.364 or g.3281.peg.2117 or g.3281.peg.1711 or g.3281.peg.1567 or g.3281.peg.3620)

56. 6-methyl-3-oxo-octanoyl-ACPNADP+ oxidoreductase, EC 1.1.1.100
   6-methyl-3-oxo-octanoyl-ACP + H+ + NADPH <=> 6-methyl-3-hydroxy-octanoyl-ACP + NADP+  (cytosol)
   Genes: g.3281.peg.307 or g.3281.peg.286 or g.3281.peg.2404 or g.3281.peg.2345

57. 6-methyl-3-hydroxy-octanoyl-ACP hydro-lyase, EC 4.2.1.59
   6-methyl-3-hydroxy-octanoyl-ACP => 6-methyl-trans-oct-2-enoyl-ACP + H2O  (cytosol)

58. 6-methyl-trans-oct-2-enoyl-ACPNAD+ oxidoreductase (A-specific), EC 1.3.1.9
   6-methyl-trans-oct-2-enoyl-ACP + H+ + NADH => 6-methyl-octanoyl-ACP + NAD+  (cytosol)
   Genes: g.3281.peg.150

59. 6-methyl-octanoyl-ACPmalonyl-[acyl-carrier-protein] C-acyltransferase (decarboxylating), EC 2.3.1.41
   6-methyl-octanoyl-ACP + H+ + Malonyl-[acyl-carrier protein] => 8-methyl-3-oxo-decanoyl-ACP + acyl carrier protein + CO2  (cytosol)
   Genes: g.3281.peg.2806 and (g.3281.peg.3620 or g.3281.peg.1567 or g.3281.peg.1711 or g.3281.peg.364 or g.3281.peg.2117)

60. 8-methyl-3-oxo-decanoyl-ACPNADP+ oxidoreductase, EC 1.1.1.100
   8-methyl-3-oxo-decanoyl-ACP + H+ + NADPH <=> 8-methyl-3-hydroxy-decanoyl-ACP + NADP+  (cytosol)
   Genes: g.3281.peg.307 or g.3281.peg.286 or g.3281.peg.2404 or g.3281.peg.2345

61. 8-methyl-3-hydroxy-decanoyl-ACP hydro-lyase, EC 4.2.1.59
   8-methyl-3-hydroxy-decanoyl-ACP => 8-methyl-trans-dec-2-enoyl-ACP + H2O  (cytosol)

62. 8-methyl-trans-dec-2-enoyl-ACPNAD+ oxidoreductase (A-specific), EC 1.3.1.9
   8-methyl-trans-dec-2-enoyl-ACP + H+ + NADH => 8-methyl-decanoyl-ACP + NAD+  (cytosol)
   Genes: g.3281.peg.150

63. 8-methyl-decanoyl-ACPmalonyl-[acyl-carrier-protein] C-acyltransferase (decarboxylating), EC 2.3.1.41
   8-methyl-decanoyl-ACP + H+ + Malonyl-[acyl-carrier protein] => 10-methyl-3-oxo-dodecanoyl-ACP + acyl carrier protein + CO2  (cytosol)
   Genes: (g.3281.peg.3620 or g.3281.peg.364 or g.3281.peg.2117 or g.3281.peg.1711 or g.3281.peg.1567) and g.3281.peg.2806

64. 10-methyl-3-oxo-dodecanoyl-ACPNADP+ oxidoreductase, EC 1.1.1.100
   10-methyl-3-oxo-dodecanoyl-ACP + H+ + NADPH <=> 10-methyl-3-hydroxy-dodecanoyl-ACP + NADP+  (cytosol)
   Genes: g.3281.peg.2345 or g.3281.peg.307 or g.3281.peg.2404 or g.3281.peg.286

65. 10-methyl-3-hydroxy-dodecanoyl-ACP hydro-lyase, EC 4.2.1.59
   10-methyl-3-hydroxy-dodecanoyl-ACP => 10-methyl-trans-dodec-2-enoyl-ACP + H2O  (cytosol)

66. 10-methyl-trans-dodec-2-enoyl-ACPNAD+ oxidoreductase (A-specific), EC 1.3.1.9
   10-methyl-trans-dodec-2-enoyl-ACP + H+ + NADH => 10-methyl-dodecanoyl-ACP + NAD+  (cytosol)
   Genes: g.3281.peg.150

67. 4-methyl-pentanoyl-ACPmalonyl-[acyl-carrier-protein] C-acyltransferase (decarboxylating), EC 2.3.1.41
   4-methyl-pentanoyl-ACP + H+ + Malonyl-[acyl-carrier protein] => 6-methyl-3-oxo-heptanoyl-ACP + acyl carrier protein + CO2  (cytosol)
   Genes: (g.3281.peg.3620 or g.3281.peg.2117 or g.3281.peg.364 or g.3281.peg.1711 or g.3281.peg.1567) and g.3281.peg.2806

68. 6-methyl-3-oxo-heptanoyl-ACPNADP+ oxidoreductase, EC 1.1.1.100
   6-methyl-3-oxo-heptanoyl-ACP + H+ + NADPH <=> 6-methyl-3-hydroxy-heptanoyl-ACP + NADP+  (cytosol)
   Genes: g.3281.peg.2345 or g.3281.peg.307 or g.3281.peg.2404 or g.3281.peg.286

69. 3-oxoacyl-[acyl-carrier-protein] synthase (n-C6:0), EC 2.3.1.41
   Butyryl-ACP (n-C4:0ACP) + H+ + Malonyl-[acyl-carrier protein] => 3-Oxohexanoyl-[acyl-carrier protein] + acyl carrier protein + CO2  (cytosol)
   Genes: ((g.3281.peg.3620 or g.3281.peg.1567 or g.3281.peg.1711 or g.3281.peg.2117 or g.3281.peg.364) and g.3281.peg.2806) or g.3281.peg.3402

70. 3-oxoacyl-[acyl-carrier-protein] reductase (n-C6:0), EC 1.1.1.100
   3-Oxohexanoyl-[acyl-carrier protein] + H+ + NADPH <=> (R)-3-Hydroxyhexanoyl-[acyl-carrier protein] + NADP+  (cytosol)
   Genes: g.3281.peg.307 or g.3281.peg.2404 or g.3281.peg.286 or g.3281.peg.2345

71. 6-methyl-heptanoyl-ACPmalonyl-[acyl-carrier-protein] C-acyltransferase (decarboxylating), EC 2.3.1.41
   6-methyl-heptanoyl-ACP + H+ + Malonyl-[acyl-carrier protein] => 8-methyl-3-oxo-nonanoyl-ACP + acyl carrier protein + CO2  (cytosol)
   Genes: (g.3281.peg.1711 or g.3281.peg.364 or g.3281.peg.2117 or g.3281.peg.1567 or g.3281.peg.3620) and g.3281.peg.2806

72. 8-methyl-3-oxo-nonanoyl-ACPNADP+ oxidoreductase, EC 1.1.1.100
   8-methyl-3-oxo-nonanoyl-ACP + H+ + NADPH <=> 8-methyl-3-hydroxy-nonanoyl-ACP + NADP+  (cytosol)
   Genes: g.3281.peg.2404 or g.3281.peg.286 or g.3281.peg.307 or g.3281.peg.2345

73. 3-oxoacyl-[acyl-carrier-protein] synthase (n-C8:0), EC 2.3.1.41
   H+ + Hexanoyl-ACP (n-C6:0ACP) + Malonyl-[acyl-carrier protein] => 3-Oxooctanoyl-[acyl-carrier protein] + acyl carrier protein + CO2  (cytosol)
   Genes: ((g.3281.peg.3620 or g.3281.peg.1567 or g.3281.peg.1711 or g.3281.peg.2117 or g.3281.peg.364) and g.3281.peg.2806) or g.3281.peg.3402

74. 3-oxoacyl-[acyl-carrier-protein] reductase (n-C8:0), EC 1.1.1.100
   3-Oxooctanoyl-[acyl-carrier protein] + H+ + NADPH <=> (R)-3-Hydroxyoctanoyl-[acyl-carrier protein] + NADP+  (cytosol)
   Genes: g.3281.peg.307 or g.3281.peg.286 or g.3281.peg.2404 or g.3281.peg.2345

75. 8-methyl-nonanoyl-ACPmalonyl-[acyl-carrier-protein] C-acyltransferase (decarboxylating), EC 2.3.1.41
   8-methyl-nonanoyl-ACP + H+ + Malonyl-[acyl-carrier protein] => 10-methyl-3-oxo-undecanoyl-ACP + acyl carrier protein + CO2  (cytosol)
   Genes: g.3281.peg.2806 and (g.3281.peg.1567 or g.3281.peg.1711 or g.3281.peg.364 or g.3281.peg.2117 or g.3281.peg.3620)

76. 10-methyl-3-oxo-undecanoyl-ACPNADP+ oxidoreductase, EC 1.1.1.100
   10-methyl-3-oxo-undecanoyl-ACP + H+ + NADPH <=> 10-methyl-3-hydroxy-undecanoyl-ACP + NADP+  (cytosol)
   Genes: g.3281.peg.286 or g.3281.peg.2404 or g.3281.peg.307 or g.3281.peg.2345

77. beta-ketoacyl-ACP synthase, EC 2.3.1.41
   Acetyl-ACP + H+ + Malonyl-[acyl-carrier protein] => acyl carrier protein + Acetoacetyl-ACP + CO2  (cytosol)
   Genes: ((g.3281.peg.1711 or g.3281.peg.364 or g.3281.peg.2117 or g.3281.peg.1567 or g.3281.peg.3620) and g.3281.peg.2806) or g.3281.peg.3402

78. 3-oxoacyl-[acyl-carrier-protein] reductase (n-C4:0), EC 1.1.1.100
   Acetoacetyl-ACP + H+ + NADPH <=> (3R)-3-Hydroxyacyl-[acyl-carrier protein] + NADP+  (cytosol)
   Genes: g.3281.peg.2345 or g.3281.peg.307 or g.3281.peg.286 or g.3281.peg.2404

79. 10-methyl-trans-undec-2-enoyl-ACPNAD+ oxidoreductase (A-specific), EC 1.3.1.9
   10-methyl-trans-undec-2-enoyl-ACP + H+ + NADH => 10-methyl-undecanoyl-ACP + NAD+  (cytosol)
   Genes: g.3281.peg.150

80. enoyl-[acyl-carrier-protein] reductase (NADH) (n-C12:0), EC 1.3.1.9
   H+ + NADH + trans-Dodec-2-enoyl-[acyl-carrier protein] => Dodecanoyl-ACP (n-C12:0ACP) + NAD+  (cytosol)
   Genes: g.3281.peg.150

81. enoyl-[acyl-carrier-protein] reductase (NADH) (n-C12:1), EC 1.3.1.9
   H+ + NADH + trans-3-cis-5-dodecenoyl-[acyl-carrier protein] => cis-dodec-5-enoyl-[acyl-carrier protein] (n-C12:1) + NAD+  (cytosol)

82. 12-methyl-trans-tridec-2-enoyl-ACPNAD+ oxidoreductase (A-specific), EC 1.3.1.9
   12-methyl-trans-tridec-2-enoyl-ACP + H+ + NADH => 12-methyl-tridecanoyl-ACP + NAD+  (cytosol)
   Genes: g.3281.peg.150

83. enoyl-[acyl-carrier-protein] reductase (NADH) (n-C14:0), EC 1.3.1.9
   H+ + NADH + trans-Tetradec-2-enoyl-[acyl-carrier protein] => Myristoyl-ACP (n-C14:0ACP) + NAD+  (cytosol)
   Genes: g.3281.peg.150

84. 14-methyl-trans-pentadec-2-enoyl-ACPNAD+ oxidoreductase (A-specific), EC 1.3.1.9
   14-methyl-trans-pentadec-2-enoyl-ACP + H+ + NADH => 14-methyl-pentadecanoyl-ACP + NAD+  (cytosol)
   Genes: g.3281.peg.150

85. enoyl-[acyl-carrier-protein] reductase (NADH) (n-C16:0), EC 1.3.1.9
   H+ + NADH + trans-Hexadec-2-enoyl-[acyl-carrier protein] => NAD+ + Palmitoyl-ACP (n-C16:0ACP)  (cytosol)
   Genes: g.3281.peg.150

86. enoyl-[acyl-carrier-protein] reductase (NADH) (n-C18:0), EC 1.3.1.9
   H+ + NADH + trans-octadec-2-enoyl-[acyl-carrier protein] => NAD+ + Octadecanoyl-ACP (n-C18:0ACP)  (cytosol)
   Genes: g.3281.peg.150

87. enoyl-[acyl-carrier-protein] reductase (NADH) (n-C4:0), EC 1.3.1.9
   But-2-enoyl-[acyl-carrier protein] + H+ + NADH => Butyryl-ACP (n-C4:0ACP) + NAD+  (cytosol)
   Genes: g.3281.peg.150

88. 4-methyl-trans-pent-2-enoyl-ACPNAD+ oxidoreductase (A-specific), EC 1.3.1.9
   4-methyl-trans-pent-2-enoyl-ACP + H+ + NADH => 4-methyl-pentanoyl-ACP + NAD+  (cytosol)
   Genes: g.3281.peg.150

89. enoyl-[acyl-carrier-protein] reductase (NADH) (n-C6:0), EC 1.3.1.9
   H+ + NADH + trans-Hex-2-enoyl-[acyl-carrier protein] => Hexanoyl-ACP (n-C6:0ACP) + NAD+  (cytosol)
   Genes: g.3281.peg.150

90. 6-methyl-trans-hept-2-enoyl-ACPNAD+ oxidoreductase (A-specific), EC 1.3.1.9
   6-methyl-trans-hept-2-enoyl-ACP + H+ + NADH => 6-methyl-heptanoyl-ACP + NAD+  (cytosol)
   Genes: g.3281.peg.150

91. enoyl-[acyl-carrier-protein] reductase (NADH) (n-C8:0), EC 1.3.1.9
   H+ + NADH + trans-Oct-2-enoyl-[acyl-carrier protein] => NAD+ + Octanoyl-ACP (n-C8:0ACP)  (cytosol)
   Genes: g.3281.peg.150

92. 8-methyl-trans-non-2-enoyl-ACPNAD+ oxidoreductase (A-specific), EC 1.3.1.9
   8-methyl-trans-non-2-enoyl-ACP + H+ + NADH => 8-methyl-nonanoyl-ACP + NAD+  (cytosol)
   Genes: g.3281.peg.150

93. fatty-acid--CoA ligase (tetradecanoate)
   ATP + CoA + tetradecanoate (n-C14:0) <=> AMP + Diphosphate + Tetradecanoyl-CoA (n-C14:0CoA)  (cytosol)
   Genes: g.3281.peg.171 or g.3281.peg.2379 or g.3281.peg.3205 or g.3281.peg.2913 or g.3281.peg.1139 or g.3281.peg.2201

94. C160 Fatty Acid Activation, EC 6.2.1.3
   ATP + CoA + Hexadecanoate (n-C16:0) => AMP + Palmitoyl-CoA (n-C16:0CoA) + Diphosphate  (cytosol)
   Genes: g.3281.peg.2913 or g.3281.peg.3205 or g.3281.peg.1139 or g.3281.peg.2201 or g.3281.peg.171 or g.3281.peg.2379

95. Fatty-Acid- Coenzyme A Ligase (Hexadecenoate)
   ATP + CoA + Hexadecenoate (n-C16:1) <=> AMP + Hexadecenoyl-CoA (n-C16:1CoA) + Diphosphate  (cytosol)
   Genes: g.3281.peg.1139 or g.3281.peg.2201 or g.3281.peg.2913 or g.3281.peg.3205 or g.3281.peg.171 or g.3281.peg.2379

96. C180 Fatty Acid Activation, EC 6.2.1.3
   ATP + CoA + octadecanoate (n-C18:0) => AMP + Diphosphate + Stearoyl-CoA (n-C18:0CoA)  (cytosol)
   Genes: g.3281.peg.1139 or g.3281.peg.2201 or g.3281.peg.3205 or g.3281.peg.2913 or g.3281.peg.171 or g.3281.peg.2379

97. C181 Fatty Acid Activation, EC 6.2.1.3
   ATP + CoA + octadecenoate (n-C18:1) => AMP + Octadecenoyl-CoA (n-C18:1CoA) + Diphosphate  (cytosol)
   Genes: g.3281.peg.2913 or g.3281.peg.3205 or g.3281.peg.2201 or g.3281.peg.1139 or g.3281.peg.2379 or g.3281.peg.171

98. fatty-acid--CoA ligase (ANTEISO15), EC 6.2.1.3
   ATP + CoA + Fatty acid (Anteiso-C15:0) <=> fa4coa,Anteiso-C15:0 CoA Anteisopentadecanoyl-CoA + AMP + Diphosphate  (cytosol)
   Genes: g.3281.peg.3205 or g.3281.peg.2913 or g.3281.peg.1139 or g.3281.peg.2201 or g.3281.peg.171 or g.3281.peg.2379

99. fatty-acid--CoA ligase (ANTEISO17), EC 6.2.1.3
   ATP + CoA + Fatty acid (Anteiso-C17:0) <=> fa12coa,Anteiso-C17:0 CoA Anteisoheptadecanoyl-CoA + AMP + Diphosphate  (cytosol)
   Genes: g.3281.peg.171 or g.3281.peg.2379 or g.3281.peg.1139 or g.3281.peg.2201 or g.3281.peg.3205 or g.3281.peg.2913

100. fatty-acid--CoA ligase (ISO14), EC 6.2.1.3
   ATP + CoA + Fatty acid (Iso-C14:0) <=> AMP + fa1coa,Iso-C14:0 CoA Isotetradecanoyl-CoA + Diphosphate  (cytosol)
   Genes: g.3281.peg.2201 or g.3281.peg.1139 or g.3281.peg.2913 or g.3281.peg.3205 or g.3281.peg.2379 or g.3281.peg.171

101. fatty-acid--CoA ligase (ISO15), EC 6.2.1.3
   ATP + CoA + Fatty acid (Iso-C15:0) <=> AMP + fa3coa,Iso-C15:0 CoA Isopentadecanoyl-CoA + Diphosphate  (cytosol)
   Genes: g.3281.peg.2379 or g.3281.peg.171 or g.3281.peg.2201 or g.3281.peg.1139 or g.3281.peg.3205 or g.3281.peg.2913

102. fatty-acid--CoA ligase (ISO16), EC 6.2.1.3
   ATP + CoA + Fatty acid (iso-C16:0) <=> AMP + fa6coa,Iso-C16:0 CoA Isohexadecanoyl-CoA + Diphosphate  (cytosol)
   Genes: g.3281.peg.2379 or g.3281.peg.171 or g.3281.peg.3205 or g.3281.peg.2913 or g.3281.peg.2201 or g.3281.peg.1139

103. fatty-acid--CoA ligase (ISO17), EC 6.2.1.3
   ATP + CoA + Fatty acid (Iso-C17:0) <=> AMP + fa11coa, Iso-C17:0 CoA Isoheptadecanoyl-CoA + Diphosphate  (cytosol)
   Genes: g.3281.peg.3205 or g.3281.peg.2913 or g.3281.peg.1139 or g.3281.peg.2201 or g.3281.peg.171 or g.3281.peg.2379

Genes: g.3281.peg.2345, g.3281.peg.307, g.3281.peg.2404, g.3281.peg.286, g.3281.peg.1567, g.3281.peg.1711, g.3281.peg.364, g.3281.peg.2117, g.3281.peg.3620, g.3281.peg.2806, g.3281.peg.3402, g.3281.peg.150, g.3281.peg.171, g.3281.peg.2379, g.3281.peg.3205, g.3281.peg.2913, g.3281.peg.1139, g.3281.peg.2201